Glycogen biosynthesis in Fibrobacter intestinalis

Class: Glycan biosynthesis. Proteins placed by automatic annotation (unreviewed entries).

Member: glucose-1-phosphate adenylyltransferase (EC 2.7.7.27). Genes: glgC (SAMN05720469_10684, A0A1M6SK40)
  alpha-D-glucose 1-phosphate + ATP + H(+) = ADP-alpha-D-glucose + diphosphate [RHEA:12120]
Other members. Genes: glgB (SAMN05720469_1612, A0A1M6ZGB9)
